Organism: Saccharomyces cerevisiae S288C
Source: YeastCyc 27.5
This pathway was predicted computationally in this organism.

Reaction steps:
1. 5-phospho-α-D-ribose 1-diphosphate + L-glutamine + H2O <=> 5-phospho-β-D-ribosylamine + diphosphate + L-glutamate (EC 2.4.2.14)
   enzyme: phosphoribosylpyrophosphate amidotransferase, encoded by ADE4 (YMR300C); cofactors: Mg2+; inhibited by ADP (competitive), Fe2+, ITP, ATP, Co2+, Zn2+, Ca2+, GTP, AMP (allosteric); Km 5-phospho-α-D-ribose 1-diphosphate 110 µM, L-glutamine 1250 µM; evidence: experimental, PMID 6376509, 4322810
2. ATP + 5-phospho-β-D-ribosylamine + glycine => H+ + ADP + phosphate + N1-(5-phospho-β-D-ribosyl)glycinamide (EC 6.3.4.13)
   enzyme: phosphoribosylglycinamidine synthetase, encoded by ADE5,7 (YGL234W); cofactors: Mg2+, K+; inhibited by AMP (competitive); evidence: experimental, PMID 8600995
3. an N10-formyltetrahydrofolate + N1-(5-phospho-β-D-ribosyl)glycinamide <=> a tetrahydrofolate + N2-formyl-N1-(5-phospho-β-D-ribosyl)glycinamide + H+ (EC 2.1.2.2)
   enzyme: phosphoribosylglycinamide formyltransferase, encoded by ADE8 (YDR408C); evidence: experimental, PMID 4581491
4. ATP + N2-formyl-N1-(5-phospho-β-D-ribosyl)glycinamide + L-glutamine + H2O => H+ + L-glutamate + ADP + phosphate + 2-(formamido)-N1-(5-phospho-β-D-ribosyl)acetamidine (EC 6.3.5.3)
   enzyme: phosphoribosylformylglycinamidine synthetase, encoded by ADE6 (YGR061C); evidence: experimental, PMID 1743513
5. ATP + 2-(formamido)-N1-(5-phospho-β-D-ribosyl)acetamidine => H+ + ADP + phosphate + 5-amino-1-(5-phospho-β-D-ribosyl)imidazole (EC 6.3.3.1)
   enzyme: phosphoribosylformylglycinamidine cyclo-ligase, encoded by ADE5,7 (YGL234W); cofactors: Mg2+, K+; inhibited by AMP (competitive); evidence: experimental, PMID 8600995

Genes (4): ADE4, ADE57, ADE8, ADE6

This is the pathway 5-aminoimidazole ribonucleotide biosynthesis I

Identifier: PWY-6121
Pathway class: 5-Aminoimidazole Ribonucleotide Biosynthesis
Part of: superpathway of purine nucleotides de novo biosynthesis I
Linked pathways: 5-phospho-α-D-ribose 1-diphosphate -> PRPP biosynthesis
Evidence: computational
